L-isoleucine biosynthesis in Candidatus Protofrankia californiensis

Class: Amino-acid biosynthesis. Proteins placed by automatic annotation (unreviewed entries).

Sub-pathway: L-isoleucine from 2-oxobutanoate
Step 1 of 4: acetolactate synthase (EC 2.2.1.6). Genes: ilvH (FDG2_5515, A0A1C3PDY2)
  2 pyruvate + H(+) = (2S)-2-acetolactate + CO2 [RHEA:25249]
Step 2 of 4: ketol-acid reductoisomerase (NADP(+)) (EC 1.1.1.86); ketol-acid reductoisomerase [NAD(P)(+)] (EC 1.1.1.383). Genes: ilvC (FDG2_5514, A0A1C3PDY1)
  (2R)-2,3-dihydroxy-3-methylbutanoate + NADP(+) = (2S)-2-acetolactate + NADPH + H(+) [RHEA:22068]
  (2R,3R)-2,3-dihydroxy-3-methylpentanoate + NADP(+) = (S)-2-ethyl-2-hydroxy-3-oxobutanoate + NADPH + H(+) [RHEA:13493]
Step 3 of 4: dihydroxy-acid dehydratase (EC 4.2.1.9). Genes: ilvD (FDG2_6504, A0A1C3PH32)
  (2R)-2,3-dihydroxy-3-methylbutanoate = 3-methyl-2-oxobutanoate + H2O [RHEA:24809]
  (2R,3R)-2,3-dihydroxy-3-methylpentanoate = (S)-3-methyl-2-oxopentanoate + H2O [RHEA:27694]
